A KEGG organism pathway
Organism: Argiope bruennichi (wasp spider) (Eukaryotes > Animals > other Arthropods > Chelicerates)
The steps and any description are KEGG's general ones. This genome's genes are matched to them by orthology.

Interactions and regulation (reference wiring, genes placed by orthology):
Key: -> activation, -| inhibition, => induced expression, =| repressed expression, --- binding, -+- dissociation, ..> indirect effect, -/- lost interaction, ... state change.
Ilp4 group (Ilp4, 129985083 [INS], 129989158 [INS], 129989164 [INS], 129989240 [INS], 129989469 [INS], 129961038 [INS]) -> Ras85D/Ras64B/129966714 [MRAS] (indirect effect)
Ras85D/Ras64B/129966714 [MRAS] -> 129957018 [PDPK1] (indirect effect)
129957018 [PDPK1] -> Akt (phosphorylation)
Akt -| the complex of gig + Tsc1 (phosphorylation)
the complex of gig + Tsc1 -| Rheb
Rheb -> the complex of raptor + Tor + 129961096 [AKT1S1] + Lst8
the complex of raptor + Tor + 129961096 [AKT1S1] + Lst8 -> Tap42; 129976707 [RPS6KB]
the complex of raptor + Tor + 129961096 [AKT1S1] + Lst8 -| Atg1; 129959055 [ATG13]/129989366 [ATG13] (phosphorylation)
Tap42 -> mts
mts -| Atg1 (dephosphorylation)
Atg1 -> 129989869 [ATG2]; 129959055 [ATG13]/129989366 [ATG13]; Atg6/129971750 [BECN] (phosphorylation)
Atg1 -> Atg14
Atg1 --- Atg101
129959055 [ATG13]/129989366 [ATG13] -> Atg9; Atg14; 129965583 [VMP1]
129959055 [ATG13]/129989366 [ATG13] --- Atg101
129965583 [VMP1] -> Atg6/129971750 [BECN]
Atg6/129971750 [BECN] -> Pi3K59F
Pi3K59F -> 1-Phosphatidyl-D-myo-inositol (phosphorylation)
Atg14 --- Atg6/129971750 [BECN]
129989869 [ATG2] --- Atg18a group (Atg18a, 129975727 [WIPI1_2], 129971621 [WDR45], 129965586 [WDR45])
Atg18a group -> Atg16/129962325 [ATG16L1]/129975636 [ATG16L1]
Pi3K92E group (Pi3K92E, 129969244 [PIK3CA_B_D], 129983901 [PIK3R1_2_3], 129971460 [PIK3R1_2_3]) -> Phosphatidylinositol-3,4,5-trisphosphate (phosphorylation)
Phosphatidylinositol-3,4,5-trisphosphate -> 129957018 [PDPK1]
129980973 [PTEN] -| Phosphatidylinositol-3,4,5-trisphosphate (dephosphorylation)
129961800 [MAP2K1]/129963425 [MAP2K1] -> rl (phosphorylation)
rl -> the complex of gig + Tsc1 (phosphorylation)
129958238 [C9ORF72] -> Rab8/Rab39
Rab8/Rab39 --- GDP
Rab8/Rab39 --- GTP
Rab8/Rab39 -> 129972964 [SQSTM1]
Rab1/129965527 [RAB1A] -> 129958238 [C9ORF72]
129958238 [C9ORF72] --- Atg1; 129959055 [ATG13]/129989366 [ATG13]
129973063 [HIF1A] -> BNIP3 (indirect effect)
BNIP3 -| Rheb; 129966040 [BCL2]
129966040 [BCL2] -| Atg6/129971750 [BECN]
the complex of RagA-B + RagC-D -> the complex of raptor + Tor + 129961096 [AKT1S1] + Lst8
Lst8 --- Tor
129956055 [STK11]/129958932 [STK11] -> AMPKalpha (phosphorylation)
AMPKalpha -> the complex of gig + Tsc1 (phosphorylation)
AMPKalpha -| raptor (phosphorylation)
raptor --- Tor
129984054 [CAMKK2] -> AMPKalpha (phosphorylation)
129983750 [MAP3K7] -> AMPKalpha (phosphorylation)
129956760 [PKA]/129960178 [PKA] -| AMPKalpha; Atg1; 129959055 [ATG13]/129989366 [ATG13]; Atg8a group (Atg8a, 129968518 [MAP1LC], 129989322 [MAP1LC], 129989493 [MAP1LC], 129960280 [MAP1LC]) (phosphorylation)
129956760 [PKA]/129960178 [PKA] -> 129961096 [AKT1S1] (phosphorylation)
129961096 [AKT1S1] -| Tor; raptor
Itpr -| Atg6/129971750 [BECN]
TP53INP -> 129965583 [VMP1]; Atg8a group
Syx17 -> Atg14
EndoB -> Uvrag; Atg9
Uvrag -| Atg14 (indirect effect)
Uvrag -> Rubicon; Atg6/129971750 [BECN]
Rubicon -| Pi3K59F (indirect effect)
Ire1 -> 129963109 [JNK]/129976633 [JNK] (indirect effect)
129963109 [JNK]/129976633 [JNK] -| 129966040 [BCL2] (phosphorylation)
Gcn2 -> eIF2alpha (phosphorylation)
129959040 [DAPK]/129965540 [DAPK] -> Atg6/129971750 [BECN] (phosphorylation)
Dsp1 -> Atg6/129971750 [BECN]
Vps15 -> Pi3K59F
129968678 [MTMR3_4] -| 1-Phosphatidyl-1D-myo-inositol 3-phosphate (dephosphorylation)
1-Phosphatidyl-1D-myo-inositol 3-phosphate -> Atg18a group; 129965636 [ZFYVE1]
EDTP -| 1-Phosphatidyl-1D-myo-inositol 3-phosphate (dephosphorylation)
Atg7 -> Atg8a group
Atg16/129962325 [ATG16L1]/129975636 [ATG16L1] --- Atg5
129969096 [RAB33B] -> Atg16/129962325 [ATG16L1]/129975636 [ATG16L1]
the complex of Atg5 + Atg16/129962325 [ATG16L1]/129975636 [ATG16L1] -> Atg3
the complex of Atg5 + Atg16/129962325 [ATG16L1]/129975636 [ATG16L1] -> Atg8a group (indirect effect)
Atg3 -> Atg8a group
Atg4b/129967097 [ATG4]/129964078 [ATG4] -> Atg8a group
Phosphatidylethanolamine --- Atg8a group
Atg8a group --- bchs/129972964 [SQSTM1]
bchs/129972964 [SQSTM1] --- RpL40/RpS27A/129976164 [UBB_C]
Syx17 --- Snap29
129960751 [YKT6]/129980994 [YKT6] --- Snap29
Atg8a group --- Epg5; 129969400 [PLEKHM1]; Vps11 group (Vps11, Vps16A, dor, Vps39, lt, 129988289 [VPS33A]); Grasp65
Epg5 --- 129968159 [RAB7A]/129960538 [RAB7A]/129962832 [RAB7A]
Grasp65 --- 129968625 [LAMP1_2]/129969368 [LAMP1_2]
Vps11 group --- 129968159 [RAB7A]/129960538 [RAB7A]/129962832 [RAB7A]
129969400 [PLEKHM1] --- 129968159 [RAB7A]/129960538 [RAB7A]/129962832 [RAB7A]

Genes:
129985083: bombyxin F-1-like [K04526]
129989158: insulin-like [K04526]
129989164: insulin-like [K04526]
129989240: bombyxin B-1 homolog [K04526]
129989469: insulin-like [K04526]
Ilp4 (129989475): bombyxin F-1-like [K04526]
129961038: uncharacterized protein LOC129961038 [K04526]
Pi3K92E (129983781): phosphatidylinositol 4,5-bisphosphate 3-kinase catalytic subunit beta isoform-like [K00922; EC 2.7.1.153]
129969244: phosphatidylinositol 4,5-bisphosphate 3-kinase catalytic subunit alpha isoform-like [K00922; EC 2.7.1.153]
129983901: phosphatidylinositol 3-kinase regulatory subunit alpha-like isoform X1 [K02649]
129971460: phosphatidylinositol 3-kinase regulatory subunit alpha-like isoform X1 [K02649]
129957018: 3-phosphoinositide-dependent protein kinase 1-like [K06276; EC 2.7.11.1]
Akt (129988138): RAC serine/threonine-protein kinase-like [K04456; EC 2.7.11.1]
129980973: phosphatidylinositol 3,4,5-trisphosphate 3-phosphatase and dual-specificity protein phosphatase PTEN-like [K01110; EC 3.1.3.16, 3.1.3.48, 3.1.3.67]
Ras85D (129960356): GTPase HRas [K07827]
129966714: ras-related protein M-Ras-like [K07831]
Ras64B (129960069): ras-like protein 2 [K07830]
129961800: dual specificity mitogen-activated protein kinase kinase 1-like [K04368; EC 2.7.12.2]
129963425: dual specificity mitogen-activated protein kinase kinase 1-like [K04368; EC 2.7.12.2]
rl (129981051): mitogen-activated protein kinase 1-like isoform X1 [K04371; EC 2.7.11.24]
129973063: hypoxia-inducible factor 1-alpha-like isoform X1 [K08268]
gig (129966573): tuberin-like isoform X1 [K07207]
Tsc1 (129988493): hamartin-like isoform X1 [K07206]
BNIP3 (129958443): BCL2/adenovirus E1B 19 kDa protein-interacting protein 3-like [K15464]
Rheb (129971383): GTP-binding protein Rheb-like [K07208]
raptor (129963214): regulatory-associated protein of mTOR-like isoform X1 [K07204]
Tor (129968767): serine/threonine-protein kinase mTOR-like [K07203; EC 2.7.11.1]
129961096: uncharacterized protein LOC129961096 [K16184]
Lst8 (129984137): target of rapamycin complex subunit lst8-like [K08266]
129976707: ribosomal protein S6 kinase beta-1-like [K04688; EC 2.7.11.1]
Tap42 (129971051): immunoglobulin-binding protein 1-like [K17606]
mts (129957145): serine/threonine-protein phosphatase 2A catalytic subunit beta isoform [K04382; EC 3.1.3.16]
Atg1 (129974886): serine/threonine-protein kinase unc-51-like isoform X1 [K08269; EC 2.7.11.1]
129959055: autophagy-related protein 13 homolog isoform X1 [K08331]
129989366: autophagy-related protein 13 homolog [K08331]
Atg101 (129972574): autophagy-related protein 101-like [K19730]
129989869: autophagy-related protein 2 homolog B-like [K17906]
129975727: WD repeat domain phosphoinositide-interacting protein 2-like isoform X1 [K17908]
Atg18a (129980987): WD repeat domain phosphoinositide-interacting protein 2-like isoform X1 [K17908]
129971621: WD repeat domain phosphoinositide-interacting protein 4-like [K22991]
129965586: WD repeat domain phosphoinositide-interacting protein 3-like [K22991]
Atg9 (129957006): autophagy-related protein 9A-like [K17907]
129958238: guanine nucleotide exchange factor C9orf72-like isoform X1 [K23609]
Rab8 (129966726): ras-related protein Rab-8A-like [K07901]
Rab39 (129960951): ras-related protein Rab-39B-like [K07925]
129972964: sequestosome-1-like [K14381]
IKKepsilon (129980882): serine/threonine-protein kinase TBK1-like [K05410; EC 2.7.11.10]
Rab1 (129974887): ras-related protein Rab-1A [K07874]
129965527: ras-related protein Rab-13-like [K07874]
RagA-B (129968872): ras-related GTP-binding protein A-like [K16185]
RagC-D (129965791): ras-related GTP-binding protein C-like [K16186]
129956055: serine/threonine-protein kinase STK11-like [K07298; EC 2.7.11.1]
129958932: serine/threonine-protein kinase STK11-like [K07298; EC 2.7.11.1]
AMPKalpha (129963185): 5'-AMP-activated protein kinase catalytic subunit alpha-2-like [K07198; EC 2.7.11.31]
129956760: cAMP-dependent protein kinase catalytic subunit 1-like [K04345; EC 2.7.11.11]
129960178: cAMP-dependent protein kinase catalytic subunit alpha-like isoform X1 [K04345; EC 2.7.11.11]
129963109: stress-activated protein kinase JNK-like [K04440; EC 2.7.11.24]
129976633: stress-activated protein kinase JNK-like isoform X1 [K04440; EC 2.7.11.24]
129966040: bcl-2-like protein 2 isoform X1 [K02161]
129971750: beclin-1-like protein [K08334]
Atg6 (129972263): beclin-1-like [K08334]
Vps15 (129968865): phosphoinositide 3-kinase regulatory subunit 4-like [K08333; EC 2.7.11.1]
Pi3K59F (129961772): phosphatidylinositol 3-kinase catalytic subunit type 3-like [K00914; EC 2.7.1.137]
Atg14 (129975637): beclin 1-associated autophagy-related key regulator-like [K17889]
TP53INP (129972928): tumor protein p53-inducible nuclear protein 2-like [K21247]
129965583: vacuole membrane protein 1-like isoform X1 [K21248]
Syx17 (129975265): syntaxin-17-like [K08491]
Uvrag (129963085): UV radiation resistance-associated protein-like [K21249]
EndoB (129984105): endophilin-B1-like [K11248]
Rubicon (129965814): run domain Beclin-1-interacting and cysteine-rich domain-containing protein-like [K19330]
129984054: calcium/calmodulin-dependent protein kinase kinase 2-like isoform X1 [K07359; EC 2.7.11.17]
129983750: mitogen-activated protein kinase kinase kinase 7-like isoform X1 [K04427; EC 2.7.11.25]
Ire1 (129988043): serine/threonine-protein kinase/endoribonuclease IRE1-like [K08852; EC 2.7.11.1, 3.1.26.-]
Itpr (129963293): inositol 1,4,5-trisphosphate receptor-like isoform X1 [K04958]
129959040: death-associated protein kinase 1-like [K08803; EC 2.7.11.1]
129965540: death-associated protein kinase 1-like [K08803; EC 2.7.11.1]
Dsp1 (129978751): high mobility group protein B1-like [K10802]
Gcn2 (129988113): eIF-2-alpha kinase GCN2-like [K16196; EC 2.7.11.1]
eIF2alpha (129958247): eukaryotic translation initiation factor 2 subunit 1-like [K03237]
129968678: myotubularin-related protein 3-like isoform X1 [K18082; EC 3.1.3.48, 3.1.3.64, 3.1.3.95]
EDTP (129988467): myotubularin-related protein 14-like [K18086; EC 3.1.3.64, 3.1.3.95]
129965636: zinc finger FYVE domain-containing protein 1-like isoform X1 [K17603]
Atg5 (129976076): autophagy protein 5-like [K08339]
Atg16 (129958385): autophagy-related protein 16-1-like [K17890]
129962325: LOW QUALITY PROTEIN: autophagic-related protein 16.2-like [K17890]
129975636: autophagy-related protein 16-1-like [K17890]
Atg7 (129983966): ubiquitin-like modifier-activating enzyme ATG7 [K08337]
Atg3 (129956999): ubiquitin-like-conjugating enzyme ATG3 [K08343]
129969096: putative Ras-related protein Rab-33 [K07920]
Atg8a (129968579): gamma-aminobutyric acid receptor-associated protein [K08341]
129968518: microtubule-associated proteins 1A/1B light chain 3C-like [K10435]
129989322: microtubule-associated proteins 1A/1B light chain 3C-like [K10435]
129989493: microtubule-associated proteins 1A/1B light chain 3B-like [K10435]
129960280: microtubule-associated proteins 1A/1B light chain 3A-like [K10435]
129967097: cysteine protease ATG4B-like isoform X1 [K08342; EC 3.4.22.-]
Atg4b (129961035): cysteine protease ATG4D-like [K08342; EC 3.4.22.-]
129964078: cysteine protease ATG4A-like isoform X1 [K08342; EC 3.4.22.-]
bchs (129974870): WD repeat and FYVE domain-containing protein 3-like [K22262]
RpL40 (129976079): ubiquitin-60S ribosomal protein L40 [K02927]
RpS27A (129984465): ubiquitin-40S ribosomal protein S27a [K02977]
129976164: polyubiquitin-C [K08770]
Snap29 (129980586): synaptosomal-associated protein 29-like isoform X1 [K08509]
129960751: synaptobrevin homolog YKT6-like [K08516]
129980994: synaptobrevin homolog YKT6-like [K08516]
Epg5 (129959926): ectopic P granules protein 5 homolog [K23883]
129969400: uncharacterized protein LOC129969400 [K23282]
Vps11 (129975974): vacuolar protein sorting-associated protein 11 homolog [K20179]
Vps16A (129975787): vacuolar protein sorting-associated protein 16 homolog [K20180]
dor (129971188): vacuolar protein sorting-associated protein 18 homolog [K20181]
129988289: vacuolar protein sorting-associated protein 33A-like [K20182]
Vps39 (129975626): vam6/Vps39-like protein [K20183]
lt (129987944): vacuolar protein sorting-associated protein 41 homolog isoform X1 [K20184]
Grasp65 (129984024): Golgi reassembly-stacking protein 2-like [K26797]
129968159: ras-related protein rab7-like [K07897; EC 3.6.5.2]
129960538: ras-related protein rab7 [K07897; EC 3.6.5.2]
129962832: ras-related protein Rab-7a-like [K07897; EC 3.6.5.2]
129968625: lysosome-associated membrane glycoprotein 1-like [K06528]
129969368: lysosome-associated membrane glycoprotein 2-like [K06528]
129981854: lysosomal aspartic protease-like [K01379; EC 3.4.23.5]
129980534: lysosomal aspartic protease-like [K01379; EC 3.4.23.5]
129969083: procathepsin L-like [K01365; EC 3.4.22.15]
129958253: procathepsin L-like isoform X1 [K01365; EC 3.4.22.15]
129971215: procathepsin L-like [K01365; EC 3.4.22.15]
129960395: procathepsin L-like [K01365; EC 3.4.22.15]
129980556: procathepsin L-like [K01365; EC 3.4.22.15]
129980559: procathepsin L-like [K01365; EC 3.4.22.15]
129980560: procathepsin L-like [K01365; EC 3.4.22.15]
129980561: procathepsin L-like [K01365; EC 3.4.22.15]
129980562: procathepsin L-like isoform X1 [K01365; EC 3.4.22.15]
129980563: procathepsin L-like [K01365; EC 3.4.22.15]
129980564: procathepsin L-like [K01365; EC 3.4.22.15]
129980565: procathepsin L-like [K01365; EC 3.4.22.15]
129980566: procathepsin L-like [K01365; EC 3.4.22.15]
129980567: procathepsin L-like [K01365; EC 3.4.22.15]
129980568: procathepsin L-like [K01365; EC 3.4.22.15]
129980627: uncharacterized protein LOC129980627 [K01365; EC 3.4.22.15]
129980977: procathepsin L-like [K01365; EC 3.4.22.15]
129980978: procathepsin L-like isoform X1 [K01365; EC 3.4.22.15]
129980979: procathepsin L-like isoform X1 [K01365; EC 3.4.22.15]

This pathway is Autophagy - animal - Argiope bruennichi (wasp spider).
KEGG pathway abru04140
Class: Cellular Processes > Transport and catabolism

Autophagy (or macroautophagy) is a cellular catabolic pathway involving in protein degradation, organelle turnover, and non-selective breakdown of cytoplasmic components, which is evolutionarily conserved among eukaryotes and exquisitely regulated. This progress initiates with production of the autophagosome, a double-membrane intracellular structure of reticular origin that engulfs cytoplasmic contents and ultimately fuses with lysosomes for cargo degradation. Autophagy is regulated in response to extra- or intracellular stress and signals such as starvation, growth factor deprivation and ER stress. Constitutive level of autophagy plays an important role in cellular homeostasis and maintains quality control of essential cellular components.
